Type V secretion system in Aggregatibacter actinomycetemcomitans 4S

Genome GCF_023518055.1 (Gammaproteobacteria); 2 of 4 orthologous groups present.

- TamB, Autotransporter translocation and assembly protein TamB (COG2911): LIN98_RS04130 (WP_249856169.1, 1292 aa)
- Hia, Type Vc autotransporter adhesin, Ata/Hia family (COG5295): LIN98_RS00735 (WP_148326169.1, 1965 aa)
Not found in this genome: FhaC (COG2831), EstA (COG5571)
